D-ribose degradation in Mediterraneibacter butyricigenes

Class: Carbohydrate metabolism. Proteins placed by automatic annotation (unreviewed entries).

Sub-pathway: D-ribose 5-phosphate from beta-D-ribopyranose
Step 2 of 2: ribokinase (EC 2.7.1.15). Genes: rbsK_1 (KGMB01110_16960, A0A391P2B8), rbsK_2 (KGMB01110_20520, A0A391P5S5)
  D-ribose + ATP = D-ribose 5-phosphate + ADP + H(+) [RHEA:13697]
